Organism: Zostera marina
Source: MapMan bin assignment (PLAZA 5.0)

Genes assigned to this bin (1):
- Zosma04g23850

MapMan bin: Carbohydrate metabolism > sucrose metabolism > biosynthesis > cytosolic fructose-1,6-bisphosphatase
Identifier: 3.1.2.3
Parent bin: Carbohydrate metabolism > sucrose metabolism > biosynthesis
